S-adenosyl-L-methionine biosynthesis in Flavobacterium enshiense DK69

Class: Amino-acid biosynthesis. Proteins placed by automatic annotation (unreviewed entries).

Sub-pathway: S-adenosyl-L-methionine from L-methionine
Step 1 of 1: methionine adenosyltransferase (EC 2.5.1.6). Genes: metK (Q767_12350, V6S9M3)
  L-methionine + ATP + H2O = S-adenosyl-L-methionine + phosphate + diphosphate [RHEA:21080]
